# Cadherin signaling - Leopardus geoffroyi (Geoffroy's cat)
KEGG pathway lgf04519
Organism: Leopardus geoffroyi (Geoffroy's cat) (Eukaryotes > Animals > Mammals > Carnivora)
The steps and any description are KEGG's general ones. This genome's genes are matched to them by orthology.

## Interactions and regulation (reference wiring, genes placed by orthology)
- The complex of WASF1 + ABI2 + BRK1 + NCKAP1L/NCKAP1 + CYFIP1/CYFIP2 activates ARPC5 group (ARPC5, ARPC5L, ARPC4, ARPC3, ARPC1B, ARPC1A, ACTR3, ACTR3B, ACTR2, ARPC2).
- ARPC5 group activates ACTB/ACTG1.
- WNT16 group (WNT16, WNT4, WNT1, WNT2B, WNT2, WNT5B, WNT5A, WNT6, WNT7B, WNT7A, WNT10B, WNT10A, WNT11, WNT9A, WNT9B) activates the complex of LRP6/LRP5 + FZD10 group (FZD10, FZD9, FZD2, FZD8, FZD5, FZD3, FZD7, FZD1, FZD4, FZD6).
- The complex of LRP6/LRP5 + FZD10 group activates DVL1/DVL2/DVL3.
- DVL1/DVL2/DVL3 inhibits the complex of GSK3B + AXIN1/AXIN2 + APC2/APC.
- CDH2 group (CDH2, CDH3, CDH4, CDH5, CDH7, CDH12, CDH15, CDH16, CDH17, CDH20, CDH19, CDH26, CDH23, CDH1, 123579255 [CDH11]) dissociates from CTNND1/CTNND2 and CTNNB1.
- CTNND1/CTNND2 activates VAV2/VAV3/VAV1.
- CTNND1/CTNND2 inhibits RHOA.
- VAV2/VAV3/VAV1 activates CDC42/123588740 [CDC42] and RAC1/RAC2/RAC3.
- RHOA activates ROCK1/ROCK2.
- ROCK1/ROCK2 indirectly activates CHUK/IKBKB/IKBKG.
- CHUK/IKBKB/IKBKG phosphorylates NFKBIA.
- NFKBIA dissociates from the complex of NFKB1 + RELA.
- CTNNB1 indirectly activates CTNNB1.
- CTNNB1 dissociates from CTNNA3/CTNNA1/CTNNA2.
- CTNNB1 activates the complex of LEF1/TCF7/TCF7L2 + CREBBP/EP300.
- CTNNA3/CTNNA1/CTNNA2 inhibits CHUK/IKBKB/IKBKG.
- GSK3B inhibits CTNNB1 by phosphorylation.
- AXIN1/AXIN2 activates the complex of GSK3B + APC2/APC + CSNK1A1.
- PTK2B inhibits RAC1/RAC2/RAC3.
- PTK2B inhibits GSK3B by phosphorylation.
- RAC1/RAC2/RAC3 activates WASF1.
- PPP1R1B inhibits PPP1CB/PPP1CC/PPP1CA.
- CDH2 group binds CTNNB1, JUP and CTNND1/CTNND2.
- CDH2 group activates EGFR/ERBB2, FGFR1, MET, FLT4/KDR, IGF1R and PDGFRA/PDGFRB.
- CTNND1/CTNND2 activates ARHGAP35.
- ARHGAP35 inhibits RHOA.
- JUP binds CTNNA3/CTNNA1/CTNNA2.
- CTNNA3/CTNNA1/CTNNA2 binds WTIP/AJUBA/LIMD1, ACTB/ACTG1 and FMN1 group (FMN1, AFDN, LIMA1, VCL, ACTN4, ACTN1).
- CTNNA3/CTNNA1/CTNNA2 activates the complex of WWC1 + NF2.
- WTIP/AJUBA/LIMD1 indirectly activates the complex of TEAD2 group (TEAD2, TEAD4, TEAD1, 123609612 [TEAD]) + YAP1/WWTR1.
- WTIP/AJUBA/LIMD1 inhibits the complex of LATS2/LATS1 + MOB1A/MOB1B.
- The complex of LATS2/LATS1 + MOB1A/MOB1B inhibits the complex of TEAD2 group + YAP1/WWTR1 by phosphorylation.
- FMN1 group binds ACTB/ACTG1.
- CTNNB1 binds CTNNA3/CTNNA1/CTNNA2.
- WWC1 activates the complex of LATS2/LATS1 + MOB1A/MOB1B.
- NF2 activates SAV1.
- SAV1 activates LATS2/LATS1 by phosphorylation.
- PCDH11X group (PCDH11X, PCDH7, PCDH20, PCDH9, PCDH1) inhibits PPP1CB/PPP1CC/PPP1CA and CTNNB1.
- PCDH18 group (PCDH18, PCDH10, PCDH19, PCDH17, PCDH12, 123598229 [PCDH12_17_18]) indirectly activates the complex of GSK3B + APC2/APC + CSNK1A1.
- PCDH18 group activates TAOK3/TAOK2/TAOK1.
- PCDH18 group binds CDH2/123579255 [CDH11].
- TAOK3/TAOK2/TAOK1 activates MAP2K3 by phosphorylation.
- MAP2K3 activates MAPK12 group (MAPK12, MAPK11, MAPK14, MAPK13) by phosphorylation.
- MAPK12 group activates the complex of CDH2 + PCDH18 group + TAOK3/TAOK2/TAOK1.
- EGFR/ERBB2 indirectly activates RRAS2 group (RRAS2, MRAS, HRAS, KRAS, NRAS, RRAS, 123607253 [RRAS2]).
- RRAS2 group activates RAF1.
- RAF1 activates MAP2K1/MAP2K2 by phosphorylation.
- MAP2K1/MAP2K2 activates MAPK1/MAPK3 by phosphorylation.
- PCDH18 group binds CDH2 and the complex of WASF1 + ABI2 + BRK1 + NCKAP1L/NCKAP1 + CYFIP1/CYFIP2.
- The complex of WASF1 + ABI2 + BRK1 + NCKAP1L/NCKAP1 + CYFIP1/CYFIP2 activates ARPC5 group.
- ACTB/ACTG1 indirectly activates CDH2 and GABRR1 group (GABRR1, GABRR2, GABRR3, GABRA5, GABRA3, GABRA4, GABRA2, GABRA1, GABRA6, GABRB3, GABRB1, GABRB2, GABRD, GABRE, GABRG3, GABRG1, GABRG2, GABRP, GABRQ).
- PCDH18 group binds GABRR1 group.
- DSG1 binds ERBIN.
- ERBIN inhibits SHOC2.
- SHOC2 activates RRAS2 group.
- PKP2 indirectly activates YAP1/WWTR1.
- PCDH15 binds CDH23.
- CDH23 binds USH1C/USH1G.
- USH1C/USH1G binds MYO1E group (MYO1E, MYO1H, MYO1A, MYO1B, MYO1D, MYO1C, MYO1F, MYO1G, MYO7A).
- CDH23 binds PCDH15.
- PCDH15 binds the complex of LHFPL1 group (LHFPL1, LHFPL6, LHFPL4, LHFPL3, LHFPL2, LHFPL5) + TMIE + TMC4 group (TMC4, TMC2, TMC3, TMC7, TMC5, TMC1, TMC6, TMC8) + CIB2.
- WNT16 group activates the complex of LRP6/LRP5 + FZD10 group.
- The complex of LRP6/LRP5 + FZD10 group indirectly activates CTNNB1.
- CTNNB1 activates the complex of LEF1/TCF7/TCF7L2 + CREBBP/EP300.
- The complex of DSG4 group (DSG4, DSG1, DSG2, DSG3) + DSC1/DSC2/DSC3 binds the complex of PKP3/PKP2 + DSP + JUP.
- The complex of DSG4 group + DSC1/DSC2/DSC3 indirectly activates GJA1/123595207 [GJA1] and SCN3B group (SCN3B, SCN1B, SCN2B, SCN4B, SCN5A).
- The complex of PKP3/PKP2 + DSP + JUP binds KRT25 group (KRT25, KRT40, KRT34, DES, VIM, 123603636 [KRT1]).
- JUP inhibits CTNNB1.
- DCHS2/DCHS1 binds FAT4.
- FAT4 binds AMOTL1/AMOTL2, the complex of MPDZ + PALS1 and ATN1/RERE.
- CELSR2/CELSR1/123605640 [CELSR3] binds the complex of CELSR2/CELSR1/123605640 [CELSR3] + VANGL2/VANGL1.
- FAT2/FAT1/FAT3 binds ATN1/RERE, ABI2 group (ABI2, NCKAP1L, NCKAP1, CYFIP1, CYFIP2, BRK1, WASF1) and ENAH/VASP.
- VANGL2/VANGL1 activates PRICKLE1 group (PRICKLE1, PRICKLE3, PRICKLE2, PRICKLE4).
- WNT5B/WNT5A/WNT11 activates the complex of CELSR2/CELSR1/123605640 [CELSR3] + FZD10 group.
- The complex of CELSR2/CELSR1/123605640 [CELSR3] + FZD10 group activates the complex of DVL1/DVL2/DVL3 + ANKRD6.
- The complex of DVL1/DVL2/DVL3 + ANKRD6 activates DAAM1/DAAM2.
- The complex of DVL1/DVL2/DVL3 + ANKRD6 indirectly activates RAC1/RAC2/RAC3.
- DAAM1/DAAM2 dissociates from RHOA.
- RHOA indirectly activates MAPK8/MAPK10/MAPK9.
- RAC1/RAC2/RAC3 indirectly activates MAPK8/MAPK10/MAPK9.

## Genes
- WNT2B (123598458): wingless-type MMTV integration site family, member 2 [K00182]
- WNT2 (123606749): wingless-type MMTV integration site family, member 2 [K00182]
- WNT4 (123597346): wingless-type MMTV integration site family, member 4 [K00408]
- WNT5B (123590911): wingless-type MMTV integration site family, member 5 [K00444]
- WNT5A (123605760): wingless-type MMTV integration site family, member 5 [K00444]
- WNT6 (123599479): wingless-type MMTV integration site family, member 6 [K00445]
- WNT7B (123590618): wingless-type MMTV integration site family, member 7 [K00572]
- WNT7A (123606029): wingless-type MMTV integration site family, member 7 [K00572]
- WNT9A (123601072): wingless-type MMTV integration site family, member 9 [K01064]
- WNT9B (123603890): wingless-type MMTV integration site family, member 9 [K01064]
- WNT10B (123590596): wingless-type MMTV integration site family, member 10 [K01357]
- WNT10A (123599480): wingless-type MMTV integration site family, member 10 [K01357]
- WNT11 (123601140): wingless-type MMTV integration site family, member 11 [K01384]
- WNT16 (123606767): wingless-type MMTV integration site family, member 16 [K01558]
- APC2 (123605002): adenomatosis polyposis coli protein [K02085]
- APC (123609637): adenomatosis polyposis coli protein [K02085]
- CTNNB1 (123575759): catenin beta 1 [K02105]
- AXIN1 (123588767): axin 1 [K02157]
- FZD2 (123603828): frizzled 2 [K02235]
- FZD3 (123589474): frizzled 3 [K02329]
- DVL1 (123597006): segment polarity protein dishevelled [K02353]
- DVL2 (123604295): segment polarity protein dishevelled [K02353]
- DVL3 (123611175): segment polarity protein dishevelled [K02353]
- FZD4 (123601052): (RefSeq) frizzled-4 isoform X1 [K02354]
- FZD8 (123590411): frizzled 5/8 [K02375]
- FZD5 (123599383): frizzled 5/8 [K02375]
- FZD6 (123585627): frizzled 6 [K02376]
- FZD7 (123599318): frizzled 1/7 [K02432]
- FZD1 (123607537): frizzled 1/7 [K02432]
- NFKB1 (123594761): nuclear factor NF-kappa-B p105 subunit [K02580]
- TCF7 (123603765): transcription factor 7 [K02620]
- HRAS (123602147): GTPase HRas [K02833]
- FZD10 (123587828): (RefSeq) frizzled-10 [K02842]
- FZD9 (123589489): (RefSeq) frizzled-9 [K02842]
- LRP6 (123591415): low density lipoprotein receptor-related protein 5/6 [K03068]
- LRP5 (123602031): low density lipoprotein receptor-related protein 5/6 [K03068]
- GSK3B (123610928): glycogen synthase kinase 3 beta [K03083; EC 2.7.11.26]
- WNT1 (123590747): wingless-type MMTV integration site family, member 1 [K03209]
- EGFR (123606208): epidermal growth factor receptor [K04361; EC 2.7.10.1]
- FGFR1 (123588895): (RefSeq) fibroblast growth factor receptor 1 isoform X1 [K04362; EC 2.7.10.1]
- PDGFRA (123595979): (RefSeq) platelet-derived growth factor receptor alpha [K04363; EC 2.7.10.1]
- RAF1 (123605995): RAF proto-oncogene serine/threonine-protein kinase [K04366; EC 2.7.11.1]
- MAP2K1 (123582852): mitogen-activated protein kinase kinase 1 [K04368; EC 2.7.12.2]
- MAP2K2 (123605114): mitogen-activated protein kinase kinase 2 [K04369; EC 2.7.12.2]
- MAPK1 (123587689): mitogen-activated protein kinase 1/3 [K04371; EC 2.7.11.24]
- MAPK3 (123589819): mitogen-activated protein kinase 1/3 [K04371; EC 2.7.11.24]
- AXIN2 (123603956): axin 2 [K04385]
- RAC1 (123589226): Ras-related C3 botulinum toxin substrate 1 [K04392]
- 123588740: cell division control protein 42 [K04393]
- CDC42 (123597344): cell division control protein 42 [K04393]
- TAOK3 (123587567): thousand and one amino acid protein kinase [K04429; EC 2.7.11.1]
- TAOK2 (123588981): thousand and one amino acid protein kinase [K04429; EC 2.7.11.1]
- TAOK1 (123603225): thousand and one amino acid protein kinase [K04429; EC 2.7.11.1]
- MAP2K3 (123603147): mitogen-activated protein kinase kinase 3 [K04432; EC 2.7.12.2]
- MAPK8 (123576734): mitogen-activated protein kinase 8/9/10 (c-Jun N-terminal kinase) [K04440; EC 2.7.11.24]
- MAPK10 (123595735): mitogen-activated protein kinase 8/9/10 (c-Jun N-terminal kinase) [K04440; EC 2.7.11.24]
- MAPK9 (123601382): mitogen-activated protein kinase 8/9/10 (c-Jun N-terminal kinase) [K04440; EC 2.7.11.24]
- MAPK12 (123590106): p38 MAP kinase [K04441; EC 2.7.11.24]
- MAPK11 (123590107): p38 MAP kinase [K04441; EC 2.7.11.24]
- MAPK14 (123609628): p38 MAP kinase [K04441; EC 2.7.11.24]
- MAPK13 (123609632): p38 MAP kinase [K04441; EC 2.7.11.24]
- CHUK (123576947): inhibitor of nuclear factor kappa-B kinase subunit alpha [K04467; EC 2.7.11.10]
- TCF7L2 (123577083): transcription factor 7-like 2 [K04491]
- LEF1 (123594191): lymphoid enhancer-binding factor 1 [K04492]
- CREBBP (123589147): E1A/CREB-binding protein [K04498; EC 2.3.1.48]
- EP300 (123591528): E1A/CREB-binding protein [K04498; EC 2.3.1.48]
- PSEN1 (123584065): presenilin 1 [K04505; EC 3.4.23.-]
- VANGL2 (123586179): vang-like [K04510]
- VANGL1 (123598514): vang-like [K04510]
- PRICKLE1 (123591479): prickle [K04511]
- PRICKLE3 (123594218): prickle [K04511]
- PRICKLE2 (123605826): prickle [K04511]
- PRICKLE4 (123608364): prickle [K04511]
- DAAM1 (123583920): dishevelled associated activator of morphogenesis [K04512]
- DAAM2 (123608331): dishevelled associated activator of morphogenesis [K04512]
- RHOA (123607487): Ras homolog gene family, member A [K04513]
- ROCK1 (123587411): Rho-associated protein kinase 1 [K04514; EC 2.7.11.39]
- PSEN2 (123585263): presenilin 2 [K04522; EC 3.4.23.-]
- CELSR1 (123590864): cadherin EGF LAG seven-pass G-type receptor 1 [K04600]
- CELSR2 (123598380): cadherin EGF LAG seven-pass G-type receptor 2 [K04601]
- 123605640: cadherin EGF LAG seven-pass G-type receptor 3 [K04602]
- NFKBIA (123583563): NF-kappa-B inhibitor alpha [K04734]
- RELA (123602296): transcription factor p65 [K04735]
- SCN5A (123575799): voltage-gated sodium channel type V alpha [K04838]
- SCN1B (123578283): voltage-gated sodium channel type I beta [K04845]
- SCN2B (123600733): voltage-gated sodium channel type II beta [K04846]
- SCN3B (123600837): voltage-gated sodium channel type III beta [K04847]
- SCN4B (123600732): voltage-gated sodium channel type IV beta [K04848]
- ERBB2 (123603596): (RefSeq) receptor tyrosine-protein kinase erbB-2 isoform X1 [K05083; EC 2.7.10.1]
- IGF1R (123582544): (RefSeq) insulin-like growth factor 1 receptor isoform X1 [K05087; EC 2.7.10.1]
- PDGFRB (123576400): (RefSeq) platelet-derived growth factor receptor beta isoform X1 [K05089; EC 2.7.10.1]
- FLT4 (123601348): FMS-like tyrosine kinase 4 [K05097; EC 2.7.10.1]
- KDR (123595975): (RefSeq) vascular endothelial growth factor receptor 2 [K05098; EC 2.7.10.1]
- MET (123606743): proto-oncogene tyrosine-protein kinase Met [K05099; EC 2.7.10.1]
- RYK (123611541): RYK receptor-like tyrosine kinase [K05128; EC 2.7.10.1]
- GABRA5 (123582632): gamma-aminobutyric acid receptor subunit alpha [K05175]
- GABRA3 (123594267): gamma-aminobutyric acid receptor subunit alpha [K05175]
- GABRA4 (123596035): gamma-aminobutyric acid receptor subunit alpha [K05175]
- GABRA2 (123596039): gamma-aminobutyric acid receptor subunit alpha [K05175]
- GABRA1 (123611138): gamma-aminobutyric acid receptor subunit alpha [K05175]
- GABRA6 (123611151): gamma-aminobutyric acid receptor subunit alpha [K05175]
- GABRB3 (123582630): gamma-aminobutyric acid receptor subunit beta [K05181]
- GABRB1 (123596032): gamma-aminobutyric acid receptor subunit beta [K05181]
- GABRB2 (123611162): gamma-aminobutyric acid receptor subunit beta [K05181]
- GABRD (123597039): gamma-aminobutyric acid receptor subunit delta [K05184]
- GABRE (123594784): gamma-aminobutyric acid receptor subunit epsilon [K05185]
- GABRG3 (123582635): gamma-aminobutyric acid receptor subunit gamma [K05186]
- GABRG1 (123596040): gamma-aminobutyric acid receptor subunit gamma [K05186]
- GABRG2 (123611130): gamma-aminobutyric acid receptor subunit gamma [K05186]
- GABRP (123610759): gamma-aminobutyric acid receptor subunit pi [K05189]
- GABRR1 (123608721): gamma-aminobutyric acid receptor subunit rho [K05190]
- GABRR2 (123608723): gamma-aminobutyric acid receptor subunit rho [K05190]
- GABRR3 (123610770): gamma-aminobutyric acid receptor subunit rho [K05190]
- GABRQ (123594856): gamma-aminobutyric acid receptor subunit theta [K05192]
- ATN1 (123591713): atrophin-1 (dentatorubral-pallidoluysian atrophy protein) [K05626]
- RERE (123597145): arginine-glutamic acid dipeptide repeats protein [K05628]
- CDH1 (123579359): (RefSeq) cadherin-1 [K05689]
- CTNND1 (123601710): catenin (cadherin-associated protein), delta 1 [K05690]
- CTNNA3 (123576579): catenin alpha [K05691]
- CTNNA1 (123580457): catenin alpha [K05691]
- CTNNA2 (123581029): catenin alpha [K05691]
- ACTB (123589369): actin beta/gamma 1 [K05692]
- ACTG1 (123604130): actin beta/gamma 1 [K05692]
- ACTN4 (123578994): actinin alpha 1/4 [K05699]
- ACTN1 (123584043): actinin alpha 1/4 [K05699]
- VCL (123577408): vinculin [K05700]
- AFDN (123609302): afadin [K05702]
- PTK2 (123585404): focal adhesion kinase 1 [K05725; EC 2.7.10.2]
- VAV2 (123593533): guanine nucleotide exchange factor VAV [K05730]
- VAV3 (123598355): guanine nucleotide exchange factor VAV [K05730]
- VAV1 (123605214): guanine nucleotide exchange factor VAV [K05730]
- ARHGAP35 (123578137): glucocorticoid receptor DNA-binding factor 1 [K05732]
- ENAH (123585294): enabled [K05746]
- CYFIP1 (123582644): cytoplasmic FMR1 interacting protein [K05749]
- CYFIP2 (123611549): cytoplasmic FMR1 interacting protein [K05749]
- NCKAP1L (123592034): NCK-associated protein 1 [K05750]
- NCKAP1 (123599179): NCK-associated protein 1 [K05750]
- ABI2 (123599340): abl interactor 2 [K05751]
- BRK1 (123605964): chromosome 3 open reading frame 10 [K05752]
- WASF1 (123608851): WAS protein family, member 1 [K05753]
- ARPC5 (123584955): actin related protein 2/3 complex, subunit 5 [K05754]
- ARPC5L (123592817): actin related protein 2/3 complex, subunit 5 [K05754]
- ARPC4 (123605960): actin related protein 2/3 complex, subunit 4 [K05755]
- ARPC3 (123588223): actin related protein 2/3 complex, subunit 3 [K05756]
- ARPC1B (123589111): actin related protein 2/3 complex, subunit 1A/1B [K05757]
- ARPC1A (123589756): actin related protein 2/3 complex, subunit 1A/1B [K05757]
- ARPC2 (123599461): actin related protein 2/3 complex, subunit 2 [K05758]
- PTK2B (123589274): focal adhesion kinase 2 [K05871; EC 2.7.10.2]
- PALS1 (123584016): (RefSeq) protein PALS1 isoform X1 [K06091]
- MPDZ (123593505): multiple PDZ domain protein [K06095]
- AMOTL1 (123601000): angiomotin like [K06104]
- AMOTL2 (123611540): angiomotin like [K06104]
- PSENEN (123578288): presenilin enhancer 2 [K06170]
- NCSTN (123586176): nicastrin [K06171]
- APH1B (123582899): gamma-secretase subunit APH-1 [K06172]
- APH1A (123598646): gamma-secretase subunit APH-1 [K06172]
- PPP1CB (123581293): serine/threonine-protein phosphatase PP1 catalytic subunit [K06269; EC 3.1.3.16]
- PPP1CC (123587273): serine/threonine-protein phosphatase PP1 catalytic subunit [K06269; EC 3.1.3.16]
- PPP1CA (123601998): serine/threonine-protein phosphatase PP1 catalytic subunit [K06269; EC 3.1.3.16]
- VASP (123578194): vasodilator-stimulated phosphoprotein [K06274]
- CDH5 (123579261): (RefSeq) cadherin-5 [K06533]
- 123593358: 14-3-3 protein epsilon [K06630]
- YWHAE (123604425): 14-3-3 protein epsilon [K06630]
- MOB1A (123580975): MOB kinase activator 1 [K06685]
- MOB1B (123595893): MOB kinase activator 1 [K06685]
- ADAM10 (123582947): (RefSeq) disintegrin and metalloproteinase domain-containing protein 10 isoform X1 [K06704; EC 3.4.24.81]
- CDH2 (123588173): (RefSeq) cadherin-2 [K06736]
- CDH3 (123579357): cadherin 3, type 1, P-cadherin [K06796]
- CDH4 (123579891): cadherin 4, type 1, R-cadherin [K06797]
- CDH7 (123587314): cadherin 7, type 2 [K06799]
- 123579255: cadherin 11, type 2, OB-cadherin [K06803]
- CDH12 (123578480): cadherin 12, type 2, N-cadherin 2 [K06804]
- CDH19 (123587381): cadherin 19, type 2 [K06806]
- CDH20 (123588492): cadherin 20, type 2 [K06807]
- CDH15 (123577783): cadherin 15, M-cadherin [K06809]
- CDH16 (123579274): cadherin 16, KSP-cadherin [K06810]
- CDH17 (123585764): cadherin 17, LI cadherin [K06811]
- CDH23 (123577377): cadherin 23 [K06813]
- IKBKB (123588320): inhibitor of nuclear factor kappa-B kinase subunit beta [K07209; EC 2.7.11.10]
- IKBKG (123594797): inhibitor of nuclear factor kappa-B kinase subunit gamma [K07210]
- 123595207: gap junction alpha-1 protein [K07372]
- GJA1 (123608950): gap junction alpha-1 protein [K07372]
- DSG1 (123588176): desmoglein 1 [K07596]
- DSG2 (123588175): desmoglein 2 [K07597]
- DSG3 (123588179): desmoglein 3 [K07598]
- DSG4 (123588177): desmoglein 4 [K07599]
- DSC1 (123588180): desmocollin 1 [K07600]
- DSC2 (123587461): desmocollin 2 [K07601]
- DSC3 (123587664): desmocollin 3 [K07602]
- 123603636: keratin, type I cytoskeletal 26-like [K07604]
- KRT25 (123603638): keratin, type I cytoskeletal 25 [K07604]
- KRT40 (123603641): keratin, type I cytoskeletal 40 [K07604]
- KRT34 (123603696): keratin, type I cuticular Ha4 [K07604]
- VIM (123590343): vimentin [K07606]
- DES (123599509): desmin [K07610]
- KRAS (123591324): GTPase KRas [K07827]
- NRAS (123598503): GTPase NRas [K07828]
- RRAS (123578739): Ras-related protein R-Ras [K07829]
- RRAS2 (123601407): Ras-related protein R-Ras2 [K07830]
- 123607253: Ras-related protein R-Ras2 [K07830]
- MRAS (123611509): Ras-related protein M-Ras [K07831]
- RAC2 (123590366): Ras-related C3 botulinum toxin substrate 2 [K07860]
- RAC3 (123604163): Ras-related C3 botulinum toxin substrate 3 [K07861]
- LATS2 (123584880): serine/threonine-protein kinase LATS1/2 [K08791; EC 2.7.11.1]
- LATS1 (123609154): serine/threonine-protein kinase LATS1/2 [K08791; EC 2.7.11.1]
- CSNK1A1 (123576514): casein kinase 1, alpha [K08957; EC 2.7.11.1]
- TEAD2 (123578050): transcriptional enhancer factor [K09448]
- TEAD4 (123592042): transcriptional enhancer factor [K09448]
- TEAD1 (123601389): transcriptional enhancer factor [K09448]
- 123609612: transcriptional enhancer factor [K09448]
- JUP (123603708): junction plakoglobin [K10056]
- MYO1E (123582935): myosin I [K10356]
- MYO1H (123587985): myosin I [K10356]
- MYO1A (123590575): myosin I [K10356]
- MYO1B (123599239): myosin I [K10356]
- MYO1D (123603321): myosin I [K10356]
- MYO1C (123604415): myosin I [K10356]
- MYO1F (123605222): myosin I [K10356]
- MYO1G (123606161): myosin I [K10356]
- MYO7A (123601121): myosin VIIa [K10359]
- FMN1 (123583233): formin 1 [K10367]
- DSP (123608066): desmoplakin [K10381]
- PKP2 (123590189): plakophilin 2 [K12642]
- ERBIN (123606442): erbb2-interacting protein [K12796]
- PPP1R1B (123603594): protein phosphatase 1 regulatory subunit 1B [K15494]
- YWHAB (123580149): 14-3-3 protein beta/theta/zeta [K16197]
- YWHAQ (123581622): 14-3-3 protein beta/theta/zeta [K16197]
- YWHAZ (123585659): 14-3-3 protein beta/theta/zeta [K16197]
- 123587867: 14-3-3 protein beta/theta/zeta [K16197]
- YWHAH (123587271): 14-3-3 protein gamma/eta [K16198]
- YWHAG (123589621): 14-3-3 protein gamma/eta [K16198]
- PCDH11X (123594579): protocadherin delta 1 [K16498]
- PCDH7 (123596086): protocadherin delta 1 [K16498]
- PCDH20 (123598371): protocadherin delta 1 [K16498]
- PCDH9 (123598403): protocadherin delta 1 [K16498]
- PCDH1 (123605259): protocadherin delta 1 [K16498]
- PCDH18 (123592447): protocadherin 12/17/18, delta 2 [K16499]
- PCDH10 (123592477): protocadherin 12/17/18, delta 2 [K16499]
- PCDH19 (123594500): protocadherin 12/17/18, delta 2 [K16499, K28837]
- 123598229: protocadherin 12/17/18, delta 2 [K16499]
- PCDH17 (123598270): protocadherin 12/17/18, delta 2 [K16499]
- PCDH12 (123605286): protocadherin 12/17/18, delta 2 [K16499]
- PCDH15 (123576378): protocadherin-15 [K16500]
- FAT2 (123575879): protocadherin Fat 1/3 [K16506]
- FAT1 (123585683): protocadherin Fat 1/3 [K16506]
- FAT3 (123601028): protocadherin Fat 1/3 [K16506]
- DCHS2 (123591217): protocadherin-16/23 [K16507]
- DCHS1 (123601299): protocadherin-16/23 [K16507]
- FAT4 (123592738): protocadherin Fat 4 [K16669]
- WTIP (123579026): LIM domain-containing protein [K16682]
- AJUBA (123583379): LIM domain-containing protein [K16682]
- LIMD1 (123605560): LIM domain-containing protein [K16682]
- NF2 (123587979): merlin [K16684]
- WWC1 (123610965): protein KIBRA [K16685]
- SAV1 (123583817): scaffold protein salvador [K16686]
- YAP1 (123602230): transcriptional coactivator YAP1 [K16687]
- WWTR1 (123611413): WW domain-containing transcription regulator protein 1 [K16820]
- ACTR2 (123580871): actin-related protein 2 [K17260]
- ROCK2 (123581580): Rho-associated protein kinase 2 [K17388; EC 2.7.11.39]
- ACTR3 (123598833): actin-related protein 3 [K18584]
- ACTR3B (123607149): actin-related protein 3 [K18584]
- SHOC2 (123577067): leucine-rich repeat protein SHOC2 [K19613]
- ANKRD6 (123608728): ankyrin repeat domain-containing protein 6 [K21435]
- USH1C (123601440): harmonin [K21877]
- USH1G (123604545): Usher syndrome type-1G protein [K21878]
- TMC4 (123578599): transmembrane channel-like protein [K21988]
- TMC2 (123581316): transmembrane channel-like protein [K21988]
- TMC3 (123582407): transmembrane channel-like protein [K21988]
- TMC7 (123588919): transmembrane channel-like protein [K21988]
- TMC5 (123589517): transmembrane channel-like protein [K21988]
- TMC1 (123593593): transmembrane channel-like protein [K21988]
- TMC6 (123604605): transmembrane channel-like protein [K21988]
- TMC8 (123604606): transmembrane channel-like protein [K21988]
- CDH26 (123579916): cadherin 26 [K22658]
- LIMA1 (123590760): LIM domain and actin-binding protein 1 [K23026]
- CTNND2 (123578754): catenin delta-2 [K23491]
- CIB2 (123582380): (RefSeq) calcium and integrin-binding family member 2 isoform X1 [K23837]
- LHFPL1 (123594921): LHFPL tetraspan subfamily member protein [K23893]
- LHFPL6 (123596321): LHFPL tetraspan subfamily member protein [K23893]
- LHFPL4 (123605939): LHFPL tetraspan subfamily member protein [K23893]
- LHFPL3 (123606336): LHFPL tetraspan subfamily member protein [K23893]
- LHFPL2 (123607318): LHFPL tetraspan subfamily member protein [K23893]
- LHFPL5 (123609622): LHFPL tetraspan subfamily member protein [K23893]
- TMIE (123605585): transmembrane inner ear expressed protein [K23907]
- PKP3 (123602156): plakophilin 3 [K28841]
